Entner-Doudoroff pathway in Paraburkholderia bryophila

Class: Carbohydrate metabolism. Proteins placed by automatic annotation (unreviewed entries).

Member: phosphogluconate dehydratase (EC 4.2.1.12). Genes: edd (GGD40_003104, A0A7Y9WNR3)
  6-phospho-D-gluconate = 2-dehydro-3-deoxy-6-phospho-D-gluconate + H2O [RHEA:17277]
